Trehalose biosynthesis in Longimonas halophila

Class: Glycan biosynthesis. Proteins placed by automatic annotation (unreviewed entries).

Member: trehalose-phosphatase (EC 3.1.3.12). Genes: otsB (CRI93_07230, A0A2H3NMT7)
  alpha,alpha-trehalose 6-phosphate + H2O = alpha,alpha-trehalose + phosphate [RHEA:23420]
